Organism: Pseudonocardia ammonioxydans. Proteins placed by automatic annotation (unreviewed entries).

Member: trehalose-phosphatase (EC 3.1.3.12). Genes: SAMN05216207_1001456 (A0A1I4SIE3)
  alpha,alpha-trehalose 6-phosphate + H2O = alpha,alpha-trehalose + phosphate [RHEA:23420]
Other members. Genes: SAMN05216207_103146 (A0A1I5EKQ4)

Pathway: trehalose biosynthesis (glycan biosynthesis) in Pseudonocardia ammonioxydans.
